Organism: Aspergillus piperis CBS 112811. Proteins placed by automatic annotation (unreviewed entries).

Member: UDP-glucose--hexose-1-phosphate uridylyltransferase (EC 2.7.7.12). Genes: BO85DRAFT_486284 (A0A8G1VPL8)
  alpha-D-galactose 1-phosphate + UDP-alpha-D-glucose = alpha-D-glucose 1-phosphate + UDP-alpha-D-galactose [RHEA:13989]
Member: UDP-glucose 4-epimerase (EC 5.1.3.2). Genes: BO85DRAFT_375514 (A0A8G1R1I1)
  UDP-alpha-D-glucose = UDP-alpha-D-galactose [RHEA:22168]

Pathway: galactose metabolism (carbohydrate metabolism) in Aspergillus piperis CBS 112811.
